L-methionine biosynthesis via salvage pathway in Capronia coronata CBS 617.96

Class: Amino-acid biosynthesis. Proteins placed by automatic annotation (unreviewed entries).

Sub-pathway: S-methyl-5-thio-alpha-D-ribose 1-phosphate from S-methyl-5'-thioadenosine (phosphorylase route)
Step 1 of 1: S-methyl-5'-thioadenosine phosphorylase (EC 2.4.2.28). Genes: A1O1_04409 (W9Z9V2)
  S-methyl-5'-thioadenosine + phosphate = 5-(methylsulfanyl)-alpha-D-ribose 1-phosphate + adenine [RHEA:11852]

Sub-pathway: L-methionine from S-methyl-5-thio-alpha-D-ribose 1-phosphate
Step 1 of 6: S-methyl-5-thioribose-1-phosphate isomerase (EC 5.3.1.23). Genes: MRI1 (A1O1_01195, W9ZNL2)
  5-(methylsulfanyl)-alpha-D-ribose 1-phosphate = 5-(methylsulfanyl)-D-ribulose 1-phosphate [RHEA:19989]
Step 2 of 6: methylthioribulose 1-phosphate dehydratase (EC 4.2.1.109). Genes: MDE1 (A1O1_05722, W9XYT2)
  5-(methylsulfanyl)-D-ribulose 1-phosphate = 5-methylsulfanyl-2,3-dioxopentyl phosphate + H2O [RHEA:15549]
Step 5 of 6: acireductone dioxygenase (Fe(2+)-requiring) (EC 1.13.11.54); acireductone dioxygenase (Ni(2+)-requiring) (EC 1.13.11.53). Genes: ADI1 (A1O1_05772, W9XYX5)
  1,2-dihydroxy-5-(methylsulfanyl)pent-1-en-3-one + O2 = 4-methylsulfanyl-2-oxobutanoate + formate + 2 H(+) [RHEA:24504]
  1,2-dihydroxy-5-(methylsulfanyl)pent-1-en-3-one + O2 = 3-(methylsulfanyl)propanoate + CO + formate + 2 H(+) [RHEA:14161]
